DUMP biosynthesis in Alkaliphilus pronyensis

Class: Pyrimidine metabolism. Proteins placed by automatic annotation (unreviewed entries).

Sub-pathway: dUMP from dCTP
Step 1 of 1: dCTP deaminase (dUMP-forming) (EC 3.5.4.30). Genes: dcd (F8154_03430, A0A6I0F618)
  dCTP + 2 H2O = dUMP + NH4(+) + diphosphate [RHEA:19205]
